# Photosynthesis > photorespiration > glycine decarboxylase complex > lipoamide-containing component H-protein

Organism: Trifolium pratense
Source: MapMan bin assignment (PLAZA 5.0)

Genes assigned to this bin (2):
- TPR.G20996
- TPR.G7825

Identifier: 1.3.4.4
Parent bin: Photosynthesis > photorespiration > glycine decarboxylase complex
